# Lipid metabolism > lipid droplet-associated activities > associated factor (LDAP)

Organism: Oryza sativa Kitaake
Source: MapMan bin assignment (PLAZA 5.0)

Genes assigned to this bin (2):
- OsKitaake05g038700
- OsKitaake07g269300

Identifier: 5.9.5
Parent bin: Lipid metabolism > lipid droplet-associated activities
